A KEGG organism pathway
Organism: Trichomycterus rosablanca (Eukaryotes > Animals > Fishes > Siluriformes)
The steps and any description are KEGG's general ones. This genome's genes are matched to them by orthology.

## Interactions and regulation (reference wiring, genes placed by orthology)
- vamp1a/vamp2/vamp3 activates the complex of 134325456 [SNAP23] + stx1b group (stx1b, stx3a, stx2b, stx3b, stx4, 134302372 [STX1A]).
- vamp4 activates the complex of 134325456 [SNAP23] + stx1b group.
- vamp4 activates the complex of stx16 + stx6 + vti1b/vti1a.
- ykt6 activates the complex of vti1b/vti1a + stx7l.
- bet1l/bet1 activates the complex of sec22bb + gosr2 + stx5a/stx5al.
- sec22bb activates the complex of bnip1a + use1 + stx18/134312030 [STX18].

## Genes
- 134302372: syntaxin 1A [K04560]
- stx1b (134303575): syntaxin 1B/2/3 [K08486]
- stx3a (134314663): syntaxin 1B/2/3 [K08486]
- stx2b (134317939): syntaxin 1B/2/3 [K08486]
- stx3b (134319170): syntaxin 1B/2/3 [K08486]
- stx11b.1 (134320120): syntaxin 11 [K08487]
- 134320121: syntaxin 11 [K08487]
- stx19 (134324582): syntaxin 11 [K08487]
- stx11a (134325727): syntaxin 11 [K08487]
- stx7l (134319818): syntaxin 7 [K08488]
- stx16 (134316983): syntaxin 16 [K08489]
- stx5a (134318808): syntaxin 5 [K08490]
- stx5al (134330687): syntaxin 5 [K08490]
- stx17 (134301010): syntaxin 17 [K08491]
- 134312030: syntaxin 18 [K08492]
- stx18 (134336088): syntaxin 18 [K08492]
- vti1b (134314899): vesicle transport through interaction with t-SNAREs 1 [K08493]
- vti1a (134321332): vesicle transport through interaction with t-SNAREs 1 [K08493]
- gosr1 (134334146): Golgi SNAP receptor complex member 1 [K08495]
- gosr2 (134336303): Golgi SNAP receptor complex member 2 [K08496]
- bnip1a (134319569): protein transport protein SEC20 [K08497]
- stx6 (134331405): syntaxin 6 [K08498]
- bet1l (134321633): blocked early in transport 1 [K08504]
- bet1 (134332438): blocked early in transport 1 [K08504]
- use1 (134331523): unconventional SNARE in the endoplasmic reticulum protein 1 [K08507]
- 134325456: synaptosomal-associated protein 23 [K08508]
- snap29 (134318574): synaptosomal-associated protein 29 [K08509]
- si:ch73-234b20.5 (134332226): vesicle-associated membrane protein 8 [K08512]
- vamp8 (134335478): vesicle-associated membrane protein 8 [K08512]
- vamp4 (134320644): vesicle-associated membrane protein 4 [K08513]
- vamp5 (134335312): vesicle-associated membrane protein 5 [K08514]
- vamp7 (134318781): vesicle-associated membrane protein 7 [K08515]
- ykt6 (134332608): synaptobrevin homolog YKT6 [K08516]
- sec22bb (134317532): vesicle transport protein SEC22 [K08517]
- stx4 (134321379): syntaxin 4 [K13502]
- vamp1a (134329801): vesicle-associated membrane protein 2 [K13504]
- vamp2 (134332421): vesicle-associated membrane protein 2 [K13504]
- vamp3 (134301929): vesicle-associated membrane protein 3 [K13505]

Name of this pathway: SNARE interactions in vesicular transport - Trichomycterus rosablanca
KEGG pathway trn04130
Class: Genetic Information Processing > Folding, sorting and degradation
